Organism: Anopheles aquasalis. Proteins placed by automatic annotation (unreviewed entries).

Sub-pathway: L-glutamate from L-proline
Step 2 of 2: L-glutamate gamma-semialdehyde dehydrogenase (EC 1.2.1.88). Genes: T1EAL1
  L-glutamate 5-semialdehyde + NAD(+) + H2O = L-glutamate + NADH + 2 H(+) [RHEA:30235]

Pathway: L-proline degradation into L-glutamate (amino-acid degradation) in Anopheles aquasalis.
